# Hirschsprung Disease Ganglioneuroblastoma

Organism: Mus musculus
Source: Rat Genome Database disease ontology annotations
Evidence codes: ISO sequence orthology

Genes annotated directly (1):
- Phox2b (paired-like homeobox 2b): ISO from ClinVar PMID:15338462

Identifier: DOID:9001466
Synonyms: Neuroblastoma with Hirschsprung disease
Parent terms: is a Hirschsprung's disease; is a ganglioneuroblastoma
